Fatty acid beta-oxidation in Coprinopsis cinerea okayama7#130

Class: Lipid metabolism. Proteins placed by automatic annotation (unreviewed entries).

Member: 3-oxoacyl-[acyl-carrier-protein] reductase (EC 1.1.1.100); beta-ketoacyl-[acyl-carrier-protein] synthase I (EC 2.3.1.41). Genes: CC1G_07064 (A8NUB3)
  a (3R)-hydroxyacyl-[ACP] + NADP(+) = a 3-oxoacyl-[ACP] + NADPH + H(+) [RHEA:17397]
  a fatty acyl-[ACP] + malonyl-[ACP] + H(+) = a 3-oxoacyl-[ACP] + holo-[ACP] + CO2 [RHEA:22836]
Other members. Genes: CC1G_05803 (A8NLE6)
